One subsystem of 2763660.3 (emmamglass/ProbioticsAndWomensHealth), a genome-scale metabolic model of Feifania hominis: 15 reactions and 19 genes.
The model file names no subsystems; reactions are grouped by the subsystem or pathway that their identifiers have in BiGG, VMH, KEGG or MetaCyc, so a group may be only a fragment of its pathway.
Gene identifiers with a prefix, such as drm:Dred_0782, appear to be sequence matches in KEGG and can belong to other species.

- H2O + Phosphoenolpyruvate + D-Erythrose4-phosphate -> DAHP + Phosphate in the cytosol. Dahpsyn-Rxn.N (EC 2.5.1.54, 4.1.2.15), encoded by drm:Dred_0782 or ccel:CCDG5_1833.
- DAHP -> Phosphate + 5-Dehydroquinate in the cytosol. 3-Dehydroquinate-Synthase-Rxn.D (EC 4.2.3.4), encoded by capr:EQM14_14395.
- 5-Dehydroquinate <-> 3-Dehydroshikimate + H2O in the cytosol. 3-DEHYDROQUINATE-DEHYDRATASE-RXN (EC 4.2.1.10), encoded by puv:PUV_21100 or ccel:CCDG5_0481.
- Shikimate + NADP <-> NADPH + H+ + 3-Dehydroshikimate in the cytosol. Shikimate 5-Dehydrogenase (EC 1.1.1.25, 1.1.1.282), encoded by puv:PUV_21100 or ptp:RCA23_c30470 or rbp:B6259_08850 or metz:METMT2_0688.
- Indoleglycerol phosphate <-> indol + Glyceraldehyde3-phosphate in the cytosol. (1S,2R)-1-C-(Indol-3-Yl)Glycerol 3-Phosphate D-Glyceraldehyde-3-Phosphate-Lyase (EC 4.1.2.8, 4.2.1.20), encoded by rix:RO1_08030 or lbw:C3V36_01710 or cbt:CLH_3241.
- L-Serine + indol -> L-Tryptophan + H2O in the cytosol. L-Serine hydro-lyase (adding indoleglycerol-phosphate) (EC 4.2.1.122, 4.2.1.20), encoded by rix:RO1_08030 or lbw:C3V36_01710 or cbt:CLH_3241.
- 3-phosphoshikimate + Phosphoenolpyruvate -> 5-O--1-Carboxyvinyl-3-phosphoshikimate + Phosphate in the cytosol. 3-Phosphoshikimate 1-Carboxyvinyltransferase (EC 2.5.1.19), encoded by rum:CK1_11630.
- 5-O--1-Carboxyvinyl-3-phosphoshikimate -> Phosphate + Chorismate in the cytosol. Chorismate Synthase (EC 4.2.3.5), encoded by sgy:Sgly_2371.
- Chorismate -> Prephenate in the cytosol. Chorismate Mutase (EC 5.4.99.5), encoded by hsc:HVS_12400 or capr:EQM14_14410.
- H+ + Prephenate -> H2O + CO2 + Phenylpyruvate in the cytosol. Prephenate Dehydratase (EC 4.2.1.51, 4.2.1.91), encoded by vsa:VSAL_I1534 or capr:EQM14_14410.
- NAD + Prephenate -> NADH + CO2 + p-hydroxyphenylpyruvate in the cytosol. Prephenate Dehydrogenase (EC 1.3.1.12), encoded by ral:Rumal_1172.
- Oxaloacetate + Pretyrosine <-> L-Aspartate + Prephenate in the cytosol. L-arogenate:2-oxoglutarate aminotransferase (EC 2.6.1.57, 2.6.1.78), encoded by mdv:C5Q96_00430.
- L-Glutamine + Chorismate -> Anthranilate + Pyruvate + L-Glutamate + H+ in the cytosol. ANS (EC 4.1.3.27), encoded by bba:Bd0234.
- NH3 + Chorismate -> H2O + Pyruvate + H+ + Anthranilate in the cytosol. Chorismate Pyruvate-Lyase (Amino-Accepting; Anthranilate-Forming) (EC 4.1.3.27), encoded by bba:Bd0234.
- Pretyrosine + H+ -> H2O + CO2 + L-Phenylalanine in the cytosol. L-Arogenate hydro-lyase (decarboxylating) (EC 4.2.1.51, 4.2.1.91), encoded by vsa:VSAL_I1534 or capr:EQM14_14410.

Subsystem: Phenylalanine, tyrosine and tryptophan biosynthesis